One subsystem of AGORA2 Serratia fonticola GS2, a genome-scale metabolic model of Serratia fonticola GS2, version 2.01: 9 reactions and 15 genes.

1. glutamate racemase, EC 5.1.1.3
   D-Glutamate ⇌ L-glutamate  (cytosol)
   Genes: Serratia_fonticola_GS2__.RAST.CDS.836

2. 4-aminobutyrate transaminase, EC 2.6.1.19
   4-Aminobutanoate + 2-Oxoglutarate ⇌ L-glutamate + Succinic semialdehyde  (cytosol)
   Genes: Serratia_fonticola_GS2__.RAST.CDS.5640

3. Glutamine Synthetase, EC 6.3.1.2
   ATP + L-glutamate + Ammonium → ADP + L-glutamine + H+ + phosphate  (cytosol)
   Genes: Serratia_fonticola_GS2__.RAST.CDS.662

4. glutaminase, EC 1.4.1.13, 1.4.7.1, 3.5.1.2, 3.5.1.38, 4.3.3.6, 6.3.4.2, 6.3.5.2, 6.3.5.4, 6.3.5.5
   L-glutamine + H2O → L-glutamate + Ammonium  (cytosol)
   Genes: (Serratia_fonticola_GS2__.RAST.CDS.4907 or Serratia_fonticola_GS2__.RAST.CDS.5434) or Serratia_fonticola_GS2__.RAST.CDS.4987

5. Glutamate Decarboxylase, EC 4.1.1.15
   L-glutamate + H+ → 4-Aminobutanoate + CO2  (cytosol)
   Genes: Serratia_fonticola_GS2__.RAST.CDS.1929 or Serratia_fonticola_GS2__.RAST.CDS.4310

6. glutamate dehydrogenase (NADP), EC 1.4.1.4
   L-glutamate + H2O + NADP+ ⇌ 2-Oxoglutarate + H+ + NADPH + Ammonium  (cytosol)
   Genes: Serratia_fonticola_GS2__.RAST.CDS.895

7. L-Glutamate:NADP+ oxidoreductase (transaminating), EC 1.4.1.13
   2 L-glutamate + NADP+ ⇌ 2-Oxoglutarate + L-glutamine + H+ + NADPH  (cytosol)
   Genes: (Serratia_fonticola_GS2__.RAST.CDS.3951 or Serratia_fonticola_GS2__.RAST.CDS.33 or Serratia_fonticola_GS2__.RAST.CDS.5679) and (Serratia_fonticola_GS2__.RAST.CDS.32 or Serratia_fonticola_GS2__.RAST.CDS.5678)

8. 1-pyrroline-5-carboxylate dehydrogenase, EC 1.5.1.12
   1-Pyrroline-5-carboxylate + 2 H2O + NAD+ → L-glutamate + H+ + NADH  (cytosol)
   Genes: Serratia_fonticola_GS2__.RAST.CDS.4100

9. 1-pyrroline-5-carboxylate dehydrogenase, EC 1.5.1.12
   L-Glutamate 5-semialdehyde + H2O + NAD+ → L-glutamate + 2 H+ + NADH  (cytosol)
   Genes: Serratia_fonticola_GS2__.RAST.CDS.4100

Subsystem: Glutamate metabolism